Organism: Clostridium cellulovorans 743B. Proteins placed by automatic annotation (unreviewed entries).

Sub-pathway: FAD from FMN
Step 1 of 1: FAD synthase (EC 2.7.7.2); riboflavin kinase (EC 2.7.1.26). Genes: Clocel_1792 (D9SKP0)
  FMN + ATP + H(+) = FAD + diphosphate [RHEA:17237]
  riboflavin + ATP = FMN + ADP + H(+) [RHEA:14357]

Pathway: FAD biosynthesis (cofactor biosynthesis) in Clostridium cellulovorans 743B.
